Ubiquinone and other terpenoid-quinone biosynthesis in Gardnerella kenyensis
Subsystem of 2026100.4 (emmamglass/bacterialvaginosis_interactions), a genome-scale metabolic model of Gardnerella kenyensis. It holds 7 reactions and 4 genes.
The model file names no subsystems; reactions are grouped by the subsystem or pathway that their identifiers have in BiGG, VMH, KEGG or MetaCyc, so a group may be only a fragment of its pathway.
The model names genes by KEGG entries, such as brn:D1F64_18865. These are probably homologs, not this organism's own genes.

- 2-Polyprenyl-6-methoxy-1,4-benzoquinone + S-Adenosyl-L-methionine <=> 2-Polyprenyl-3-methyl-6-methoxy-1,4-benzoquinone + S-Adenosyl-homocysteine + H+ in the cytosol. R08774 (EC 2.1.1.201), encoded by brn:D1F64_18865.
- 2dmmq7 + S-Adenosyl-L-methionine <=> mql7 + S-Adenosyl-homocysteine + H+ in the cytosol. S-Adenosyl-L-Methione:Demethylmenaquinone Methyltransferase (EC 2.1.1.163), encoded by brn:D1F64_18865.
- Demethylmenaquinol + S-Adenosyl-L-methionine <=> Menaquinol + S-Adenosyl-homocysteine + H+ in the cytosol. S-adenosyl-L-methione:demethylmenaquinol methyltransferase (EC 2.1.1.163), encoded by brn:D1F64_18865.
- 2-Octaprenyl-6-methoxy-1,4-benzoquinone + S-Adenosyl-L-methionine => 2-Octaprenyl-3-methyl-6-methoxy-1,4-benzoquinone + S-Adenosyl-homocysteine + H+ in the cytosol. rxn03397_c (EC 2.1.1.201), encoded by brn:D1F64_18865.
- L-Tyrosine + 2-Oxoglutarate <=> L-Glutamate + p-hydroxyphenylpyruvate in the cytosol. Tyrosine Transaminase (EC 2.6.1.1, 2.6.1.5, 2.6.1.57), encoded by gva:HMPREF0424_0235 or gva:HMPREF0424_1220.
- 1-4-Dihydroxy-2-naphthoate + Phytyl diphosphate => Demethylphylloquinone + CO2 + PPi + 2 H+ in the cytosol. rxn04673 (EC 2.5.1.-), encoded by gva:HMPREF0424_0615.
- Demethylphylloquinone + S-Adenosyl-L-methionine => Vitamin K1 + S-Adenosyl-homocysteine + H+ in the cytosol. rxn04674 (EC 2.1.1.163), encoded by brn:D1F64_18865.

Genes: brn:D1F64_18865, gva:HMPREF0424_0235, gva:HMPREF0424_1220, gva:HMPREF0424_0615